N(7)-methylguanine-tRNA biosynthesis in Lottia gigantea

Class: tRNA modification. Proteins placed by automatic annotation (unreviewed entries).

Member: tRNA (guanine(46)-N(7))-methyltransferase (EC 2.1.1.33). Genes: LOTGIDRAFT_214330 (V4C725)
  guanosine(46) in tRNA + S-adenosyl-L-methionine = N(7)-methylguanosine(46) in tRNA + S-adenosyl-L-homocysteine [RHEA:42708]
